L-lysine biosynthesis via DAP pathway in Sulfurimonas marina

Class: Amino-acid biosynthesis. Proteins placed by automatic annotation (unreviewed entries).

Sub-pathway: (S)-tetrahydrodipicolinate from L-aspartate
Step 1 of 4: aspartate kinase (EC 2.7.2.4). Genes: FJR03_02215 (A0A7M1AVK6)
  L-aspartate + ATP = 4-phospho-L-aspartate + ADP [RHEA:23776]
Step 2 of 4: aspartate-semialdehyde dehydrogenase (EC 1.2.1.11). Genes: asd (FJR03_08040, A0A7M1AW61)
  L-aspartate 4-semialdehyde + phosphate + NADP(+) = 4-phospho-L-aspartate + NADPH + H(+) [RHEA:24284]
Step 3 of 4: 4-hydroxy-tetrahydrodipicolinate synthase (EC 4.3.3.7). Genes: dapA (FJR03_07065, A0A7M1AVS3)
  L-aspartate 4-semialdehyde + pyruvate = (2S,4S)-4-hydroxy-2,3,4,5-tetrahydrodipicolinate + H2O + H(+) [RHEA:34171]
Step 4 of 4: 4-hydroxy-tetrahydrodipicolinate reductase (EC 1.17.1.8). Genes: dapB (FJR03_09505, A0A7M1AWW8)
  (S)-2,3,4,5-tetrahydrodipicolinate + NAD(+) + H2O = (2S,4S)-4-hydroxy-2,3,4,5-tetrahydrodipicolinate + NADH + H(+) [RHEA:35323]
  (S)-2,3,4,5-tetrahydrodipicolinate + NADP(+) + H2O = (2S,4S)-4-hydroxy-2,3,4,5-tetrahydrodipicolinate + NADPH + H(+) [RHEA:35331]

Sub-pathway: LL-2,6-diaminopimelate from (S)-tetrahydrodipicolinate (succinylase route)
Step 3 of 3: succinyl-diaminopimelate desuccinylase (EC 3.5.1.18). Genes: dapE (FJR03_04145, A0A7M1AUC6)
  N-succinyl-(2S,6S)-2,6-diaminopimelate + H2O = (2S,6S)-2,6-diaminopimelate + succinate [RHEA:22608]

Sub-pathway: DL-2,6-diaminopimelate from LL-2,6-diaminopimelate
Step 1 of 1: diaminopimelate epimerase (EC 5.1.1.7). Genes: dapF (FJR03_11175, A0A7M1AXV1)
  (2S,6S)-2,6-diaminopimelate = meso-2,6-diaminopimelate [RHEA:15393]

Sub-pathway: L-lysine from DL-2,6-diaminopimelate
Step 1 of 1: diaminopimelate decarboxylase (EC 4.1.1.20). Genes: lysA (FJR03_02435, A0A7M1AXZ7)
  meso-2,6-diaminopimelate + H(+) = L-lysine + CO2 [RHEA:15101]

Not placed at a step:
Other members. Genes: FJR03_05630 (A0A7M1AV09)
